# External stimuli response > symbiont > common symbiotic signalling pathway (CSSP) > transcription factor (ERN1)

Organism: Marchantia polymorpha
Source: MapMan bin assignment (MapMan store resource 538)

Genes assigned to this bin (1):
- mapoly0038s0075

Identifier: 26.10.1.7
Parent bin: External stimuli response > symbiont > common symbiotic signalling pathway (CSSP)
